MapMan bin: Chromatin organisation > post-translational histone modification > PRC1 bifunctional histone ubiquitination and methylation reader complex > core components > LHP1-regulatory component ELP1
Species: Elaeis guineensis
Database: MapMan bin assignment (PLAZA 5.0)
Identifier: 12.3.6.1.5
Parent bin: Chromatin organisation > post-translational histone modification > PRC1 bifunctional histone ubiquitination and methylation reader complex > core components

Genes assigned to this bin (1):
- p5.00_sc00044_p0126
